A KEGG organism pathway
Organism: Bacteroides thetaiotaomicron VPI-5482 (Prokaryotes > Bacteria > Bacteroidota > Bacteroides)
Derived from the reference map by orthology, which does not show that the pathway is active here.

Reaction sequence 1
1. D-Ribulose 5-phosphate <=> D-Arabinose 5-phosphate. D-Arabinose 5-phosphate <=> D-Ribulose 5-phosphate (R01530, EC 5.3.1.13). Catalysed by arabinose-5-phosphate isomerase: BT_3306.
2. D-Arabinose 5-phosphate => 3-Deoxy-D-manno-octulosonate 8-phosphate. 3-Deoxy-D-manno-octulosonate 8-phosphate + Orthophosphate <=> Phosphoenolpyruvate + D-Arabinose 5-phosphate + H2O (R03254, EC 2.5.1.55). Catalysed by 2-dehydro-3-deoxyphosphooctonate aldolase (KDO 8-P synthase): BT_4321.
3. 3-Deoxy-D-manno-octulosonate 8-phosphate => 3-Deoxy-D-manno-octulosonate. 3-Deoxy-D-manno-octulosonate 8-phosphate + H2O <=> 3-Deoxy-D-manno-octulosonate + Orthophosphate (R03350, EC 3.1.3.45). Catalysed by 3-deoxy-D-manno-octulosonate 8-phosphate phosphatase (KDO 8-P phosphatase): BT_1677.
4. 3-Deoxy-D-manno-octulosonate => CMP-3-deoxy-D-manno-octulosonate. CTP + 3-Deoxy-D-manno-octulosonate <=> Diphosphate + CMP-3-deoxy-D-manno-octulosonate (R03351, EC 2.7.7.38). Catalysed by 3-deoxy-manno-octulosonate cytidylyltransferase (CMP-KDO synthetase): BT_0745.

Reaction sequence 2
1. D-Glucose 1-phosphate => dTDP-glucose. dTTP + D-Glucose 1-phosphate <=> Diphosphate + dTDP-glucose (R02328, EC 2.7.7.24). Catalysed by glucose-1-phosphate thymidylyltransferase: BT_0463, BT_2017.
2. dTDP-glucose => dTDP-4-oxo-6-deoxy-D-glucose. dTDP-glucose <=> dTDP-4-oxo-6-deoxy-D-glucose + H2O (R06513, EC 4.2.1.46). Catalysed by dTDP-glucose 4,6-dehydratase: BT_0466, BT_2016.
3. dTDP-4-oxo-6-deoxy-D-glucose <=> dTDP-4-dehydro-beta-L-rhamnose (R06514, EC 5.1.3.13). Catalysed by dTDP-4-dehydrorhamnose 3,5-epimerase: BT_0464, BT_0828, BT_1338.
4. dTDP-4-dehydro-beta-L-rhamnose => dTDP-L-rhamnose. dTDP-L-rhamnose + NADP+ <=> dTDP-4-dehydro-beta-L-rhamnose + NADPH + H+ (R02777, EC 1.1.1.133). Catalysed by dTDP-4-dehydrorhamnose reductase: BT_0465, BT_0725, BT_1730.

Reaction sequence 3
1. UDP-N-acetyl-alpha-D-glucosamine => UDP-2-acetamido-2,6-dideoxy-beta-L-arabino-hexos-4-ulose. UDP-N-acetyl-alpha-D-glucosamine <=> UDP-2-acetamido-2,6-dideoxy-beta-L-arabino-hexos-4-ulose + H2O (R09697, EC 4.2.1.115). Catalysed by UDP-N-acetylglucosamine 4,6-dehydratase: BT_0381.
2. UDP-2-acetamido-2,6-dideoxy-beta-L-arabino-hexos-4-ulose <=> UDP-2-acetamido-2,6-dideoxy-beta-L-lyxo-4-hexulose (R12553, EC 1.1.1.367). Catalysed by UDP-2-acetamido-2,6-beta-L-arabino-hexul-4-ose reductase: BT_0382.
3. UDP-2-acetamido-2,6-dideoxy-beta-L-lyxo-4-hexulose => UDP-2-acetamido-2,6-dideoxy-beta-L-talose. UDP-2-acetamido-2,6-dideoxy-beta-L-lyxo-4-hexulose + NADPH + H+ <=> UDP-2-acetamido-2,6-dideoxy-beta-L-talose + NADP+ (R12552, EC 1.1.1.367). Catalysed by UDP-2-acetamido-2,6-beta-L-arabino-hexul-4-ose reductase: BT_0382.
4. UDP-2-acetamido-2,6-dideoxy-beta-L-talose <=> UDP-N-acetyl-beta-L-fucosamine (R10676, EC 5.1.3.28). Catalysed by UDP-N-acetyl-L-fucosamine synthase: BT_0383.

Reaction sequence 4
1. Sedoheptulose 7-phosphate <=> D-glycero-alpha-D-manno-Heptose 7-phosphate (R09769, EC 5.3.1.28). Catalysed by D-sedoheptulose 7-phosphate isomerase: BT_0475.
2. D-glycero-alpha-D-manno-Heptose 7-phosphate => D-glycero-alpha-D-manno-Heptose 1,7-bisphosphate. D-glycero-alpha-D-manno-Heptose 7-phosphate + ATP <=> D-glycero-alpha-D-manno-Heptose 1,7-bisphosphate + ADP (R09770, EC 2.7.1.168). Catalysed by D-glycero-alpha-D-manno-heptose-7-phosphate kinase: BT_0474.
3. D-glycero-alpha-D-manno-Heptose 1,7-bisphosphate => D-glycero-alpha-D-manno-Heptose 1-phosphate. D-glycero-alpha-D-manno-Heptose 1,7-bisphosphate + H2O <=> D-glycero-alpha-D-manno-Heptose 1-phosphate + Orthophosphate (R09771, EC 3.1.3.83). Catalysed by D-glycero-D-manno-heptose 1,7-bisphosphate phosphatase: BT_0477.
4. D-glycero-alpha-D-manno-Heptose 1-phosphate => GDP-D-glycero-alpha-D-manno-heptose. D-glycero-alpha-D-manno-Heptose 1-phosphate + GTP <=> GDP-D-glycero-alpha-D-manno-heptose + Diphosphate (R09772, EC 2.7.7.71). Catalysed by D-glycero-alpha-D-manno-heptose 1-phosphate guanylyltransferase: BT_0476.

Reaction sequence 5
1. D-Mannose 6-phosphate => 3-Deoxy-D-glycero-D-galacto-non-2-ulopyranosonate 9-phosphate. Phosphoenolpyruvate + D-Mannose 6-phosphate + H2O <=> 3-Deoxy-D-glycero-D-galacto-non-2-ulopyranosonate 9-phosphate + Orthophosphate (R11439, EC 2.5.1.132). Catalysed by 3-deoxy-D-glycero-D-galacto-nononate 9-phosphate synthase: BT_1714.
2. 3-Deoxy-D-glycero-D-galacto-non-2-ulopyranosonate 9-phosphate => 3-Deoxy-D-glycero-D-galacto-non-2-ulopyranosonate. 3-Deoxy-D-glycero-D-galacto-non-2-ulopyranosonate 9-phosphate + H2O <=> 3-Deoxy-D-glycero-D-galacto-non-2-ulopyranosonate + Orthophosphate (R11440, EC 3.1.3.103). Catalysed by 3-deoxy-D-glycero-D-galacto-nononate 9-phosphatase: BT_1713.
3. 3-Deoxy-D-glycero-D-galacto-non-2-ulopyranosonate => CMP-3-deoxy-D-glycero-D-galacto-non-2-ulopyranosonate. CTP + 3-Deoxy-D-glycero-D-galacto-non-2-ulopyranosonate <=> Diphosphate + CMP-3-deoxy-D-glycero-D-galacto-non-2-ulopyranosonate (R11441, EC 2.7.7.92). Catalysed by 3-deoxy-D-glycero-D-galacto-nononate cytidylyltransferase: BT_1715.

Reaction sequence 6
1. GDP-mannose => GDP-4-dehydro-6-deoxy-D-mannose. GDP-mannose <=> GDP-4-dehydro-6-deoxy-D-mannose + H2O (R00888, EC 4.2.1.47). Catalysed by GDPmannose 4,6-dehydratase: BT_1224.
2. GDP-4-dehydro-6-deoxy-D-mannose => GDP-L-fucose. GDP-L-fucose + NADP+ <=> GDP-4-dehydro-6-deoxy-D-mannose + NADPH + H+ (R05692, EC 1.1.1.271). Catalysed by GDP-L-fucose synthase: BT_1225.

Reaction sequence 7
1. UDP-N-acetyl-alpha-D-glucosamine <=> UDP-N-acetyl-D-mannosamine (R00420, EC 5.1.3.14). Catalysed by UDP-N-acetylglucosamine 2-epimerase (non-hydrolysing): BT_0601, BT_1202, BT_1203, BT_2944.
2. UDP-N-acetyl-D-mannosamine => UDP-N-acetyl-D-mannosaminouronate. UDP-N-acetyl-D-mannosamine + 2 NAD+ + H2O <=> UDP-N-acetyl-D-mannosaminouronate + 2 NADH + 2 H+ (R03317, EC 1.1.1.336). Catalysed by UDP-N-acetyl-D-mannosaminuronic acid dehydrogenase: BT_0602, BT_2945.

Reaction sequence 8 (genes listed for only part of it)
1. D-Glucose 1-phosphate <=> CDP-glucose. CTP + D-Glucose 1-phosphate <=> Diphosphate + CDP-glucose (R00956, EC 2.7.7.33). Catalysed by glucose-1-phosphate cytidylyltransferase: BT_1351.
2. CDP-glucose => CDP-4-dehydro-6-deoxy-D-glucose. CDP-glucose <=> CDP-4-dehydro-6-deoxy-D-glucose + H2O (R02426, EC 4.2.1.45). Catalysed by CDP-glucose 4,6-dehydratase: BT_1350.
3. CDP-4-dehydro-6-deoxy-D-glucose => CDP-4-dehydro-3,6-dideoxy-D-glucose. Reaction R03391 or R03392. No gene is listed for this step.
4. CDP-4-dehydro-3,6-dideoxy-D-glucose => CDP-abequose. Reaction R08711. No gene is listed for this step.

Further reactions
* UDP-glucose => UDP-glucuronate. UDP-glucose + H2O + 2 NAD+ <=> UDP-glucuronate + 2 NADH + 2 H+ (R00286, EC 1.1.1.22). Catalysed by UDPglucose 6-dehydrogenase: BT_0379, BT_0599, BT_0829, BT_1341.
* Sedoheptulose 7-phosphate <=> D-glycero-beta-D-manno-Heptose 7-phosphate (R05645, EC 5.3.1.28). Catalysed by D-sedoheptulose 7-phosphate isomerase: BT_0475.
* D-glycero-beta-D-manno-Heptose 1,7-bisphosphate => D-glycero-beta-D-manno-Heptose 1-phosphate. D-glycero-beta-D-manno-Heptose 1,7-bisphosphate + H2O <=> D-glycero-beta-D-manno-Heptose 1-phosphate + Orthophosphate (R05647, EC 3.1.3.82). Catalysed by D-glycero-D-manno-heptose 1,7-bisphosphate phosphatase: BT_0477.
* UDP-2-acetamido-4-dehydro-2,6-dideoxyglucose => UDP-2-acetamido-4-amino-2,4,6-trideoxy-D-galactose. UDP-2-acetamido-4-dehydro-2,6-dideoxyglucose + L-Glutamate <=> UDP-2-acetamido-4-amino-2,4,6-trideoxy-D-galactose + 2-Oxoglutarate (R13442, EC 2.6.1.-). Catalysed by UDP-4-amino-4,6-dideoxy-N-acetyl-beta-L-altrosamine / UDP-2-acetamido-4-dehydro-2,6-dideoxyglucose transaminase: BT_0612.
* D-Mannose 1-phosphate <=> GDP-mannose. GTP + D-Mannose 1-phosphate <=> Diphosphate + GDP-mannose (R00885, EC 2.7.7.13). Catalysed by mannose-1-phosphate guanylyltransferase: BT_0558, BT_2781.

Compounds on the reference map, across all species
UDP-glucose; UDP-N-acetyl-alpha-D-glucosamine; UDP-alpha-D-galactose; D-Fructose 6-phosphate; GDP-mannose; D-Glucose 1-phosphate; CMP-N-acetylneuraminate; UDP-glucuronate; UDP-N-acetyl-D-galactosamine; N-Acetylneuraminate; D-Mannose 6-phosphate; GDP-L-fucose; CDP-glucose; UDP-D-galacturonate; D-Mannose 1-phosphate; N-Acetyl-D-mannosamine; dTDP-4-dehydro-beta-L-rhamnose; dTDP-glucose; UDP-N-acetyl-D-mannosamine; CDP-4-dehydro-6-deoxy-D-glucose; GDP-4-dehydro-6-deoxy-D-mannose; CDP-abequose; UDP-L-iduronate; GDP-6-deoxy-D-talose; GDP-6-deoxy-D-mannose; dTDP-6-deoxy-beta-L-talose; dTDP-L-rhamnose; CDP-3,6-dideoxy-D-glucose; CDP-3,6-dideoxy-D-mannose; UDP-alpha-D-galactofuranose; dTDP-4-amino-4,6-dideoxy-D-glucose; CDP-4-dehydro-3,6-dideoxy-D-glucose; dTDP-4-amino-4,6-dideoxy-D-galactose; N-Acetyl-alpha-D-glucosamine 1-phosphate; UDP-N-acetyl-2-amino-2-deoxy-D-glucuronate; UDP-2-acetamido-4-dehydro-2,6-dideoxyglucose; UDP-2-acetamido-4-amino-2,4,6-trideoxy-alpha-D-glucose; dTDP-4-acetamido-4,6-dideoxy-D-glucose; UDP-N-acetyl-D-mannosaminouronate; dTDP-D-fucose; dTDP-4-oxo-6-deoxy-D-glucose; dTDP-3-oxo-6-deoxy-D-glucose; dTDP-3-amino-3,6-dideoxy-D-glucose; UDP-N-acetyl-D-galactosaminuronic acid; CDP-4-dehydro-3,6-dideoxy-D-glucose epimer; CDP-ascarylose; UDP-2,3-diacetamido-2,3-dideoxy-alpha-D-glucuronate; UDP-2,3-diacetamido-2,3-dideoxy-alpha-D-mannuronate; UDP-2-acetamido-2,6-dideoxy-beta-L-arabino-hexos-4-ulose; dTDP-3-amino-3,6-dideoxy-alpha-D-galactopyranose; dTDP-3-dehydro-6-deoxy-alpha-D-galactopyranose; UDP-4-amino-4,6-dideoxy-N-acetyl-beta-L-altrosamine; UDP-2,4-bis(acetamido)-2,4,6-trideoxy-beta-L-altropyranose; 2,4-Bis(acetamido)-2,4,6-trideoxy-beta-L-altropyranose; Pseudaminic acid; CMP-pseudaminic acid; dTDP-3-acetamido-3,6-dideoxy-alpha-D-galactopyranose; UDP-2-acetamido-3-amino-2,3-dideoxy-alpha-D-glucuronate; UDP-2-acetamido-2-deoxy-alpha-D-ribo-hex-3-uluronate; dTDP-4-acetamido-4,6-dideoxy-alpha-D-galactose; GDP-4-dehydro-3,6-dideoxy-alpha-D-mannose; GDP-beta-L-colitose; GDP-4-amino-4,6-dideoxy-alpha-D-mannose; GDP-4-acetamido-4,6-dideoxy-alpha-D-mannose; dTDP-alpha-D-fucofuranose; UDP-2-acetamido-2,6-dideoxy-beta-L-talose; UDP-2-acetamido-2,6-dideoxy-beta-L-lyxo-4-hexulose; UDP-N-acetyl-beta-L-fucosamine; UDP-2-acetamido-2-deoxy-alpha-D-galacturonamide; UDP-2,3-dideoxy-2-acetamido-3-acetamidino-alpha-D-mannuronic acid; UDP-2-acetamido-4-(D-alanylamino)-2,4,6-trideoxy-alpha-D-glucopyranose; UDP-2-acetamido-4-(D-alanylamino)-2,4,6-trideoxy-alpha-D-mannopyranose; 2-Acetamido-4-(D-alanylamino)-2,4,6-trideoxy-D-mannopyranose; 5-N-Acetyl-7-N-(D-alanyl)-legionaminic acid; CMP-5-N-acetyl-7-N-(D-alanyl)-legionaminic acid; UDP-2,4-diacetamido-2,4,6-trideoxy-beta-L-idose; UDP-2,4-diacetamido-2,4,6-trideoxy-beta-L-gulose; 2,4-Diacetamido-2,4,6-trideoxy-beta-L-gulose; 5,7-Diacetamido-3,5,7,9-tetradeoxy-L-glycero-D-galacto-non-2-ulosonic acid; CMP-5,7-diacetamido-3,5,7,9-tetradeoxy-L-glycero-D-galacto-non-2-ulosonic acid; dTDP-3-acetamido-3,6-dideoxy-alpha-D-glucose; UDP-2-acetamido-2,6-dideoxy-beta-L-mannose; UDP-2-acetamido-2,6-dideoxy-beta-L-glucose; UDP-2-acetamido-2,6-dideoxy-alpha-D-galactose; UDP-2-acetamido-2,6-dideoxy-alpha-D-glucose; UDP-2,6-dideoxy-2-acetamidino-beta-L-galactose; UDP-4-amino-4,6-dideoxy-N-acetyl-beta-L-idosamine; GDP-N-formyl-alpha-D-perosamine; UDP-2-acetamido-4-amino-2,4,6-trideoxy-D-galactose; UDP-2-acetamido-2-deoxy-L-altruronic acid

The pathway described above: O-Antigen nucleotide sugar biosynthesis - Bacteroides thetaiotaomicron VPI-5482
KEGG pathway bth00541
Class: Metabolism > Glycan biosynthesis and metabolism

The O-antigen is a repetitive glycan polymer with a repeat unit of two to six sugar residues, and comprises the outermost and immunogenic domain of the lipopolysaccharide (map00540). Most of the sugar residues are derived from nucleotide sugars and the genes for their biosynthesis seem to be well conserved among Gram-negative bacterial species. They include UDP-sugars synthesized from Glc-1P via UDP-Glc or from GlcNAc-1P via UDP-GlcNAc, GDP-sugars synthesized from Fru-6P via GDP-Man, and dTDP-sugars and CDP-sugars synthesized from Glc-1P via dTDP-Glc and CDP-Glc, respectively. CMP-sugars are also synthesized from UDP-GlcNAc. The O-antigen nucleotide sugar biosynthesis genes often form gene clusters with glycosyltransferase genes and other processing genes such as for translocation and polymerization.

Modules complete in this genome
* CMP-KDO biosynthesis, ribulose-5P => CMP-KDO (M00063)
* dTDP-L-Rha biosynthesis, Glc-1P => dTDP-L-Rha (M00793)
* UDP-L-FucNAc biosynthesis, UDP-GlcNAc => UDP-L-FucNAc (M00923)
* CMP-KDN biosynthesis, Man-6P => CMP-KDN (M00954)
* GDP-L-Fuc biosynthesis, GDP-Man => GDP-L-Fuc (M01016)
* GDP-DDmanHep biosynthesis, sedoheptulose-7P => GDP-DDmanHep (M01028)
* UDP-ManNAcA biosynthesis, UDP-GlcNAc => UDP-ManNAcA (M01014)

Related pathways
* Amino sugar and nucleotide sugar metabolism
